# Phenylalanine metabolism - Lapidilactobacillus dextrinicus
KEGG pathway ldx00360
Organism: Lapidilactobacillus dextrinicus (Prokaryotes > Bacteria > Bacilli > Lapidilactobacillus)
The steps and any description are KEGG's general ones. This genome's genes are matched to them by orthology.
Only part of this genome's gene assignments is listed here.
Class: Metabolism > Amino acid metabolism

[Reactions]
trans-Cinnamate => cis-3-(3-Carboxyethenyl)-3,5-cyclohexadiene-1,2-diol. trans-Cinnamate + Oxygen + NADH + H+ <=> cis-3-(3-Carboxyethenyl)-3,5-cyclohexadiene-1,2-diol + NAD+ (R06783, EC 1.14.12.19). Catalysed by 3-phenylpropionate/trans-cinnamate dioxygenase ferredoxin reductase component: LH506_03475.
Phenylpropanoate => cis-3-(Carboxy-ethyl)-3,5-cyclo-hexadiene-1,2-diol. Phenylpropanoate + Oxygen + NADH + H+ <=> cis-3-(Carboxy-ethyl)-3,5-cyclo-hexadiene-1,2-diol + NAD+ (R06782, EC 1.14.12.19). Catalysed by 3-phenylpropionate/trans-cinnamate dioxygenase ferredoxin reductase component: LH506_03475.
Phenylethyl alcohol <=> Phenylacetaldehyde. Phenylethyl alcohol + NAD+ <=> Phenylacetaldehyde + NADH + H+ (R02611, EC 1.1.1.90). Catalysed by aryl-alcohol dehydrogenase: LH506_00095.
